Organism: Lutimaribacter pacificus. Proteins placed by automatic annotation (unreviewed entries).

Member: ribonucleoside-diphosphate reductase (EC 1.17.4.1). Genes: SAMN05444142_106210 (A0A1H0E407), SAMN05444142_106209 (A0A1H0E4K1)
  a 2'-deoxyribonucleoside 5'-diphosphate + [thioredoxin]-disulfide + H2O = a ribonucleoside 5'-diphosphate + [thioredoxin]-dithiol [RHEA:23252]

Pathway: DNA replication (genetic information processing) in Lutimaribacter pacificus.
